Butanoate metabolism in Cedecea davisae DSM 4568
Subsystem of AGORA2 Cedecea davisae DSM 4568, a genome-scale metabolic model of Cedecea davisae DSM 4568, version 2.01. It holds 8 reactions and 7 genes.

- (S)-2-Acetolactate + H+ => (R)-Acetoin + CO2 in the cytosol. acetolactate decarboxylase (EC 4.1.1.5), encoded by g.32230.CDS.1496.
- (R)-Acetoin + CoA + NAD+ <=> Acetaldehyde + Acetyl-CoA + H+ + NADH in the cytosol. acetoin dehydrogenase complex (EC 2.3.1.190), no gene assigned.
- R R 2 3 Butanediol + NAD+ <=> (R)-Acetoin + H+ + NADH in the cytosol. R R butanediol dehydrogenase (EC 1.1.1.4), encoded by g.32230.CDS.1829.
- crotonoyl-CoA(4-) + H+ + NADH <=> Butanoyl-CoA + NAD+ in the cytosol. acyl-CoA dehydrogenase (butanoyl-CoA) (EC 1.3.8.1), encoded by g.32230.CDS.840.
- Acetoacetyl-CoA + H+ + NADPH => (S)-3-hydroxybutanoyl-CoA(4-) + NADP+ in the cytosol. acetoacetyl-CoA reductase reversible, encoded by g.32230.CDS.2767 or g.32230.CDS.2767.
- (S)-3-hydroxybutanoyl-CoA(4-) <=> (R)-3-hydroxybutanoyl-CoA(4-) in the cytosol. (S)-3-Hydroxybutanoyl-coa[c] 3-epimerase (EC 5.1.2.3), encoded by (g.32230.CDS.2701 or g.32230.CDS.4418) or (g.32230.CDS.2701 or g.32230.CDS.4418).
- H2O + NAD+ + Succinic semialdehyde <=> 2 H+ + NADH + Succinate in the cytosol. succinate-semialdehyde dehydrogenase (NAD), reversible (EC 1.2.1.16, 1.2.1.24), encoded by g.32230.CDS.2699.
- H2O + NADP+ + Succinic semialdehyde <=> 2 H+ + NADPH + Succinate in the cytosol. succinate-semialdehyde dehydrogenase (NADP), reversible (EC 1.2.1.16), encoded by g.32230.CDS.2699.

Genes: g.32230.CDS.2701, g.32230.CDS.4418, g.32230.CDS.1496, g.32230.CDS.840, g.32230.CDS.1829, g.32230.CDS.2767, g.32230.CDS.2699